Type II diabetes mellitus - Mustela putorius furo (domestic ferret)
KEGG pathway mpuf04930
Organism: Mustela putorius furo (domestic ferret) (Eukaryotes > Animals > Mammals > Carnivora)
Genes are placed on KEGG's reference pathway by orthology. The organism may not use every step.
Class: Human Diseases > Endocrine and metabolic disease

Insulin resistance is strongly associated with type II diabetes. "Diabetogenic" factors including FFA, TNFalpha and cellular stress induce insulin resistance through inhibition of IRS1 functions. Serine/threonine phosphorylation, interaction with SOCS, regulation of the expression, modification of the cellular localization, and degradation represent the molecular mechanisms stimulated by them. Various kinases (ERK, JNK, IKKbeta, PKCzeta, PKCtheta and mTOR) are involved in this process. The development of type II diabetes requires impaired beta-cell function. Chronic hyperglycemia has been shown to induce multiple defects in beta-cells. Hyperglycemia has been proposed to lead to large amounts of reactive oxygen species (ROS) in beta-cells, with subsequent damage to cellular components including PDX-1. Loss of PDX-1, a critical regulator of insulin promoter activity, has also been proposed as an important mechanism leading to beta-cell dysfunction. Although there is little doubt as to the importance of genetic factors in type II diabetes, genetic analysis is difficult due to complex interaction among multiple susceptibility genes and between genetic and environmental factors. Genetic studies have therefore given very diverse results. Kir6.2 and IRS are two of the candidate genes. It is known that Kir6.2 and IRS play central roles in insulin secretion and insulin signal transmission, respectively.

[Interactions and regulation (reference wiring, genes placed by orthology)]
ADIPOQ acts indirectly on SLC2A4.
INS activates INSR.
INSR activates IRS1 and IRS1 group (IRS1, IRS2, IRS4, 101671264 [IRS3]).
INSR acts indirectly on MAPK1/MAPK3.
IRS1 group activates PIK3CD group (PIK3CD, PIK3CB, PIK3CA, PIK3R2, PIK3R3, PIK3R1).
PIK3CD group acts indirectly on SLC2A4, MTOR and PRKCZ/106007415 [PRKCZ].
PRKCZ/106007415 [PRKCZ] inhibits IRS1 group by phosphorylation.
MTOR inhibits IRS1 group by phosphorylation.
IRS1 activates PIK3CD group.
MAPK1/MAPK3 acts indirectly on IRS1 group.
TNF acts indirectly on IKBKB, MAPK8/MAPK9/MAPK10 and MTOR.
MAPK8/MAPK9/MAPK10 inhibits IRS1 group by phosphorylation.
MAPK8/MAPK9/MAPK10 is linked to Fatty acid (relation type not given).
IKBKB inhibits IRS1 group by phosphorylation.
IKBKB is linked to Fatty acid (relation type not given).
SOCS1 group (SOCS1, SOCS2, SOCS3, SOCS4) inhibits IRS1 group and INSR.
PRKCE/PRKCD inhibits IRS1 group by phosphorylation.
PRKCE/PRKCD is linked to D-Glucose (relation type not given).
PDX1 induces expression of INS.
ABCC8 is linked to ATP (relation type not given).
ABCC8 acts indirectly on CACNA1A group (CACNA1A, CACNA1B, CACNA1C, CACNA1D, CACNA1E, CACNA1G).
CACNA1A group is linked to INS via Calcium cation.
KCNJ11 is linked to ATP and Potassium cation (relation type not given).
KCNJ11 acts indirectly on CACNA1A group.
SLC2A2 is linked to D-Glucose (relation type not given).
HK1 group (HK1, HK3, HKDC1, HK2, GCK) is linked to D-Glucose (relation type not given).
HK1 group acts indirectly on PKM/PKLR.
PKM/PKLR is linked to Pyruvate (relation type not given).

[Genes]
HK1 (101671479): hexokinase-1 isoform X1 [K00844; EC 2.7.1.1]
HK3 (101671950): hexokinase-3 isoform X1 [K00844; EC 2.7.1.1]
HKDC1 (101672779): putative hexokinase HKDC1 [K00844; EC 2.7.1.1]
HK2 (101685139): hexokinase-2 isoform X1 [K00844; EC 2.7.1.1]
PKM (101680889): pyruvate kinase PKM isoform X1 [K00873; EC 2.7.1.40]
PIK3CD (101676567): phosphatidylinositol 4,5-bisphosphate 3-kinase catalytic subunit delta isoform isoform X1 [K00922; EC 2.7.1.153]
PIK3CB (101681650): phosphatidylinositol 4,5-bisphosphate 3-kinase catalytic subunit beta isoform isoform X1 [K00922; EC 2.7.1.153]
PIK3CA (101684443): phosphatidylinositol 4,5-bisphosphate 3-kinase catalytic subunit alpha isoform [K00922; EC 2.7.1.153]
PIK3R2 (101680399): phosphatidylinositol 3-kinase regulatory subunit beta [K02649]
PIK3R3 (101683594): phosphoinositide-3-kinase regulatory subunit alpha/beta/delta [K02649]
PIK3R1 (101683710): phosphatidylinositol 3-kinase regulatory subunit alpha isoform X1 [K02649]
TNF (101687148): tumor necrosis factor isoform X1 [K03156]
CACNA1A (101674676): voltage-dependent P/Q-type calcium channel subunit alpha-1A [K04344]
MAPK1 (101671073): mitogen-activated protein kinase 1 [K04371; EC 2.7.11.24]
MAPK3 (101679748): mitogen-activated protein kinase 3 [K04371; EC 2.7.11.24]
MAPK8 (101672072): mitogen-activated protein kinase 8 isoform X1 [K04440; EC 2.7.11.24]
MAPK9 (101676423): mitogen-activated protein kinase 9 isoform X1 [K04440; EC 2.7.11.24]
MAPK10 (101681349): mitogen-activated protein kinase 10 isoform X1 [K04440; EC 2.7.11.24]
INS (101684928): insulin [K04526]
INSR (101677072): insulin receptor isoform X2 [K04527; EC 2.7.10.1]
SOCS1 (101691205): suppressor of cytokine signaling 1 [K04694]
SOCS2 (101680544): suppressor of cytokine signaling 2 isoform X1 [K04695]
SOCS3 (101675383): suppressor of cytokine signaling 3 [K04696]
SOCS4 (101673021): suppressor of cytokine signaling 4 [K04697]
CACNA1B (101673094): voltage-dependent N-type calcium channel subunit alpha-1B isoform X2 [K04849]
CACNA1C (101679746): voltage-dependent L-type calcium channel subunit alpha-1C isoform X10 [K04850]
CACNA1D (101669870): voltage-dependent L-type calcium channel subunit alpha-1D isoform X1 [K04851]
CACNA1E (101677543): voltage-dependent R-type calcium channel subunit alpha-1E [K04852]
CACNA1G (101692386): voltage-dependent T-type calcium channel subunit alpha-1G isoform X1 [K04854]
KCNJ11 (101681238): potassium inwardly-rectifying channel subfamily J member 11 [K05004]
ABCC8 (101681504): ATP-binding cassette sub-family C member 8 isoform X1 [K05032]
PRKCD (101675130): protein kinase C delta type [K06068; EC 2.7.11.13]
IRS2 (101689279): insulin receptor substrate 2 [K07187]
SLC2A4 (101673972): solute carrier family 2, facilitated glucose transporter member 4 [K07191]
MTOR (101676245): serine/threonine-protein kinase mTOR [K07203; EC 2.7.11.1]
IKBKB (101686932): inhibitor of nuclear factor kappa-B kinase subunit beta isoform X1 [K07209; EC 2.7.11.10]
ADIPOQ (101672501): adiponectin [K07296]
SLC2A2 (101670937): solute carrier family 2, facilitated glucose transporter member 2 [K07593]
PDX1 (101686550): insulin promoter factor 1 [K07594]
PKLR (101671035): pyruvate kinase PKLR isoform X1 [K12406; EC 2.7.1.40]
GCK (101680613): glucokinase [K12407; EC 2.7.1.2]
IRS1 (101684695): insulin receptor substrate 1 [K16172]
101671264: insulin receptor substrate 3 [K17445]
IRS4 (101680131): insulin receptor substrate 4 isoform X1 [K17446]
PRKCE (101678238): protein kinase C epsilon type isoform X1 [K18050; EC 2.7.11.13]
PRKCZ (101687953): protein kinase C zeta type isoform X1 [K18952; EC 2.7.11.13]
106007415: protein kinase C zeta type-like isoform X1 [K18952; EC 2.7.11.13]
